A KEGG organism pathway
Organism: Paroceanicella profunda (Prokaryotes > Bacteria > Alphaproteobacteria > Paroceanicella)
Genes are placed on KEGG's reference pathway by orthology. The organism may not use every step.

## Reactions
- L-Glutamate => L-Glutamyl 5-phosphate. ATP + L-Glutamate <=> ADP + L-Glutamyl 5-phosphate (R00239, EC 2.7.2.11). Catalysed by glutamate 5-kinase: FDP22_14705.
- L-Glutamyl 5-phosphate => L-Glutamate 5-semialdehyde. L-Glutamate 5-semialdehyde + Orthophosphate + NADP+ <=> L-Glutamyl 5-phosphate + NADPH + H+ (R03313, EC 1.2.1.41). Catalysed by glutamate-5-semialdehyde dehydrogenase: FDP22_14700.

This pathway is Carbapenem biosynthesis - Paroceanicella profunda.
KEGG pathway ppru00332
Class: Metabolism > Biosynthesis of other secondary metabolites
